A KEGG organism pathway
Organism: Thermococcus aciditolerans (Prokaryotes > Archaea > Methanobacteriota > Thermococcus)
The steps and any description are KEGG's general ones. This genome's genes are matched to them by orthology.

Genes
  FPV09_11315: transcription initiation factor IIB [K03124]
  FPV09_11770: transcription initiation factor IIB [K03124]
  FPV09_10910: TATA-box-binding protein [K03120]
  tfe (FPV09_09685): transcription factor E [K03136]
  FPV09_00295: DEAD/DEAH box helicase [K10844; EC 5.6.2.3]

Name of this pathway: Basal transcription factors - Thermococcus aciditolerans
KEGG pathway them03022
Class: Genetic Information Processing > Transcription
